One subsystem of KBase model GCF_000195935.2, a genome-scale metabolic model of Pyrococcus abyssi GE5: 6 reactions and 5 genes.
The model file names no subsystems; reactions are grouped by the subsystem or pathway that their identifiers have in BiGG, VMH, KEGG or MetaCyc, so a group may be only a fragment of its pathway.

1. ATP:4-amino-5-hydroxymethyl-2-methylpyrimidine 5-phosphotransferase, EC 2.7.1.49
   ATP + Toxopyrimidine <=> ADP + H+ + 4-Amino-5-phosphomethyl-2-methylpyrimidine  (cytosol)
   Genes: PAB_RS05805

2. ATP:4-amino-2-methyl-5-phosphomethylpyrimidine phosphotransferase, EC 2.7.4.7
   ATP + H+ + 4-Amino-5-phosphomethyl-2-methylpyrimidine <=> ADP + 4-Amino-2-methyl-5-diphosphomethylpyrimidine  (cytosol)
   Genes: PAB_RS05805

3. 2-methyl-4-amino-5-hydroxymethylpyrimidine-diphosphate:4-methyl-5-(2-phosphoethyl)-thiazole 2-methyl-4-aminopyridine-5-methenyltransferase, EC 2.5.1.3
   4-Methyl-5--2-phosphoethyl-thiazole + 4-Amino-2-methyl-5-diphosphomethylpyrimidine <=> PPi + Thiamine phosphate  (cytosol)
   Genes: (PAB_RS07145 and PAB_RS05805) or PAB_RS05810

4. ATP:thiamin-phosphate phosphotransferase, EC 2.7.4.16
   ATP + H+ + Thiamine phosphate <=> ADP + TPP  (cytosol)
   Genes: PAB_RS02055

5. ATP:4-methyl-5-(2-hydroxyethyl)-thiazole 2-phosphotransferase, EC 2.7.1.50
   ATP + 4-Methyl-5--2-hydroxyethyl-thiazole <=> ADP + H+ + 4-Methyl-5--2-phosphoethyl-thiazole  (cytosol)
   Genes: PAB_RS05815

6. 1-Deoxy-D-xylulose-5-phosphate pyruvate-lyase (carboxylating), EC 2.2.1.7
   Pyruvate + H+ + Glyceraldehyde3-phosphate => CO2 + 1-deoxy-D-xylulose5-phosphate  (cytosol)

Subsystem: Thiamine metabolism